One subsystem of EMBL GEMs Gracilibacillus boraciitolerans JCM 21714, a genome-scale metabolic model of Gracilibacillus boraciitolerans JCM 21714: 5 reactions and 3 genes.
The model file names no subsystems; reactions are grouped by the subsystem or pathway that their identifiers have in BiGG, VMH, KEGG or MetaCyc, so a group may be only a fragment of its pathway.

reaction | equation | compartment | EC | gene rule | PMID
Adenylate kinase (Inorganic triphosphate) | AMP + Inorganic triphosphate <-> ADP + Diphosphate | cytosol | 2.7.4.3 | WP_035724097.1 | -
CMP deaminase | CMP + H+ + H2O -> Ammonium + UMP | cytosol | 3.5.4.12 | WP_035720783.1 | -
5-Methylcytosine aminohydrolase | H+ + H2O + 5-Methylcytosine <-> Ammonium + Thymine | cytosol | 3.5.4.1 | WP_035726282.1 | -
Nicotinamide adenine dinucleotide phosphate cyclase | NADP+ -> NMN + 3',5'-cyclic adenosine monophosphate-2'-phosphate | cytosol | - | - | -
3',5'-cyclic adenylate-2'-phosphate 2'-phosphatase | H2O + 3',5'-cyclic adenosine monophosphate-2'-phosphate -> CAMP + H+ + Phosphate | cytosol | - | - | -

Subsystem: Nucleotide Metabolism